Gluconeogenesis in Rotaria sordida

Class: Carbohydrate biosynthesis. Proteins placed by automatic annotation (unreviewed entries).

Member: pyruvate, water dikinase (EC 2.7.9.2). Genes: JXQ802_LOCUS29092 (A0A815E387), JXQ802_LOCUS45852 (A0A815E3H6)
  pyruvate + ATP + H2O = phosphoenolpyruvate + AMP + phosphate + 2 H(+) [RHEA:11364]
Member: triose-phosphate isomerase (EC 5.3.1.1). Genes: JXQ802_LOCUS57415 (A0A815WC96), JXQ802_LOCUS57882 (A0A815WK07)
  D-glyceraldehyde 3-phosphate = dihydroxyacetone phosphate [RHEA:18585]
Member: pyruvate carboxylase (EC 6.4.1.1). Genes: JXQ802_LOCUS10703 (A0A814BPN5), JXQ802_LOCUS11059 (A0A814CER3), JXQ802_LOCUS16357 (A0A814K6J3), JXQ802_LOCUS16381 (A0A814K7R8)
  hydrogencarbonate + pyruvate + ATP = oxaloacetate + ADP + phosphate + H(+) [RHEA:20844]
